Lipid metabolism > fatty acid biosynthesis > plastidial fatty acid synthase (ptFAS) system > acyl carrier protein (ptACP)
Lactuca sativa, MapMan bin assignment (PLAZA 5.0)

Identifier: 5.1.4.1
Parent bin: Lipid metabolism > fatty acid biosynthesis > plastidial fatty acid synthase (ptFAS) system

Genes assigned to this bin (4):
Lsat_1_v5_gn_4_84020, Lsat_1_v5_gn_4_91621, Lsat_1_v5_gn_2_66321, Lsat_1_v5_gn_6_16040
